Organism: Salvia bowleyana
Source: MapMan bin assignment (PLAZA 5.0)

Genes assigned to this bin (3):
- SalBow1G4248
- SalBow6G0162
- SalBow6G0891

MapMan bin: Solute transport > carrier-mediated transport > CDF superfamily > CDF family > zinc cation transporter (Zn-CDF)
Identifier: 24.2.9.2.3
Parent bin: Solute transport > carrier-mediated transport > CDF superfamily > CDF family
